EMBL GEMs Anditalea andensis LY1: Transport, Inner Membrane
Organism: Anditalea andensis LY1
88 reactions and 21 genes.
The model file names no subsystems; reactions are grouped by the subsystem or pathway that their identifiers have in BiGG, VMH, KEGG or MetaCyc, so a group may be only a fragment of its pathway.

- 2-Acyl-sn-glycero-3-phosphoglycerol (n-C12:0) [periplasm] -> 2-Acyl-sn-glycero-3-phosphoglycerol (n-C12:0) [cytosol]. 2-Acyl-sn-glycero-3-phosphoglycerol (n-C12:0) transporter via facilitated diffusion (periplasm), no gene assigned.
- 2-Acyl-sn-glycero-3-phosphoglycerol (n-C14:1) [periplasm] -> 2-Acyl-sn-glycero-3-phosphoglycerol (n-C14:1) [cytosol]. 2-Acyl-sn-glycero-3-phosphoglycerol (n-C14:1) transporter via facilitated diffusion (periplasm), no gene assigned.
- H+ [periplasm] + 3-Methylbutanoic acid [periplasm] -> H+ [cytosol] + 3-Methylbutanoic acid [cytosol]. H+/Isovalerate symport (periplasm), encoded by WP_035074410.1.
- Sodium [periplasm] + 3-Methylbutanoic acid [periplasm] -> Sodium [cytosol] + 3-Methylbutanoic acid [cytosol]. Na+/Isovalerate symport (periplasm), encoded by WP_035074410.1.
- H+ [periplasm] + 3-Oxoadipate [periplasm] <-> H+ [cytosol] + 3-Oxoadipate [cytosol]. 3OXOADPt LPAREN pp RPAREN, no gene assigned.
- H+ [periplasm] + 4-Hydroxybenzaldehyde [periplasm] -> H+ [cytosol] + 4-Hydroxybenzaldehyde [cytosol]. 4-hydroxybenzoaldehyde transport in via proton symport  (periplasm), no gene assigned.
- H+ [periplasm] + 4-Hydroxyphenylacetate [periplasm] -> H+ [cytosol] + 4-Hydroxyphenylacetate [cytosol]. 4 hydroxyphenylacetate transport in via proton symport periplasm, encoded by WP_035078791.1.
- 5-Dehydro-D-gluconate [periplasm] + H+ [periplasm] <-> 5-Dehydro-D-gluconate [cytosol] + H+ [cytosol]. 5-Dehydro-D-gluconate transport via proton symport, reversible (periplasm), encoded by WP_035073998.1.
- Acetate [periplasm] + H+ [periplasm] <-> Acetate [cytosol] + H+ [cytosol]. Acetate reversible transport via proton symport (periplasm), encoded by WP_035074410.1.
- Acetate [periplasm] + Sodium [periplasm] <-> Acetate [cytosol] + Sodium [cytosol]. Na+/Acetate symport (periplasm), encoded by WP_035074410.1.
- L-Aspartate [periplasm] + H+ [periplasm] -> L-Aspartate [cytosol] + H+ [cytosol]. L-aspartate transport in via proton symport (periplasm), encoded by WP_035075114.1.
- H+ [periplasm] + Butanol [periplasm] <-> H+ [cytosol] + Butanol [cytosol]. Butanol transport via proton symport (periplasm), no gene assigned.
- Butyrate (n-C4:0) [periplasm] + H+ [periplasm] <-> Butyrate (n-C4:0) [cytosol] + H+ [cytosol]. Butyrate transport via proton symport, reversible (periplasm), encoded by WP_035074410.1.
- Butyrate (n-C4:0) [periplasm] + Sodium [periplasm] -> Butyrate (n-C4:0) [cytosol] + Sodium [cytosol]. Butyrate transport via sodium symport (periplasm), encoded by WP_035074410.1.
- ATP [cytosol] + H2O [cytosol] + Calcium [periplasm] -> ADP [cytosol] + Calcium [cytosol] + H+ [cytosol] + Phosphate [cytosol]. Calcium transport via ABC system (periplasm) (EC 3.6.3.8), encoded by WP_035079036.1.
- Catechol [periplasm] <-> Catechol [cytosol]. Catechol transport via diffusion   periplasm, no gene assigned.
- Choline [periplasm] + H+ [periplasm] -> Choline [cytosol] + H+ [cytosol]. Choline transport via proton symport (periplasm), encoded by WP_084166104.1.
- CO2 [periplasm] <-> CO2 [cytosol]. CO2 transporter via diffusion (periplasm), spontaneous (no gene).
- D-Alanine [periplasm] + H+ [periplasm] -> D-Alanine [cytosol] + H+ [cytosol]. D-alanine transport in via proton symport (periplasm), no gene assigned.
- H+ [periplasm] + D Arabinose [cytosol] -> H+ [cytosol] + D Arabinose [periplasm]. D-arabinose transport via proton antiport (periplasm), encoded by WP_035070766.1.
- Ethanol [periplasm] <-> Ethanol [cytosol]. Ethanol reversible transport via diffusion (periplasm), spontaneous (no gene).
- ATP [cytosol] + CoA [cytosol] + H+ [periplasm] + Isobutyrate [periplasm] -> AMP [cytosol] + H+ [cytosol] + Diphosphate [cytosol] + Isobutyryl-CoA [cytosol]. Fatty-acid--CoA ligase (isobutanoate transport via vectoral Co-A coupling), no gene assigned.
- Formaldehyde [periplasm] <-> Formaldehyde [cytosol]. Formaldehyde transport via diffusion (periplasm), spontaneous (no gene).
- GTP [cytosol] + H2O [cytosol] + Fe2+ [periplasm] -> Fe2+ [cytosol] + GDP [cytosol] + H+ [cytosol] + Phosphate [cytosol]. Iron (II) transport via ABC system (GTP) (periplasm), encoded by WP_035075992.1.
- GTP [cytosol] + H2O [cytosol] + Fe3+ [periplasm] -> Fe3+ [cytosol] + GDP [cytosol] + H+ [cytosol] + Phosphate [cytosol]. Iron (III) transport via ABC system (GTP) (periplasm), encoded by WP_035075992.1.
- L-Fucose [periplasm] + H+ [periplasm] <-> L-Fucose [cytosol] + H+ [cytosol]. L-fucose transport via proton symport (periplasm), encoded by WP_051720322.1.
- ATP [cytosol] + H2O [cytosol] + Sn-Glycero-3-phosphoethanolamine [periplasm] -> ADP [cytosol] + Sn-Glycero-3-phosphoethanolamine [cytosol] + H+ [cytosol] + Phosphate [cytosol]. Sn-glycerol-3-phosphoethanolamine transport via ABC system (periplasm), no gene assigned.
- ATP [cytosol] + H2O [cytosol] + Glycerophosphoglycerol [periplasm] -> ADP [cytosol] + Glycerophosphoglycerol [cytosol] + H+ [cytosol] + Phosphate [cytosol]. Sn-glycerol-3-phosphoglycerol transport via ABC system (periplasm), no gene assigned.
- D-Galacturonate [periplasm] + H+ [periplasm] <-> D-Galacturonate [cytosol] + H+ [cytosol]. D-galacturonate transport via proton symport, reversible (periplasm), no gene assigned.
- D-Gluconate [periplasm] + H+ [periplasm] <-> D-Gluconate [cytosol] + H+ [cytosol]. D-gluconate transport via proton symport, reversible (periplasm), encoded by WP_035073998.1.
- D-Glucose [periplasm] + H+ [periplasm] -> D-Glucose [cytosol] + H+ [cytosol]. D-glucose transport in via proton symport (periplasm), encoded by WP_035070696.1.
- D-Glucuronate [periplasm] + H+ [periplasm] <-> D-Glucuronate [cytosol] + H+ [cytosol]. D-glucuronate transport via proton symport, reversible (periplasm), no gene assigned.
- L-Glutamate [periplasm] + H+ [periplasm] <-> L-Glutamate [cytosol] + H+ [cytosol]. L-glutamate transport via proton symport, reversible (periplasm), encoded by WP_035075114.1.
- Phosphate [cytosol] + Glycerol 3-phosphate [periplasm] -> Glycerol 3-phosphate [cytosol] + Phosphate [periplasm]. Glycerol-3-phosphate : phosphate antiporter (periplasm), no gene assigned.
- Glycolate [periplasm] + H+ [periplasm] <-> Glycolate [cytosol] + H+ [cytosol]. Glycolate transport via proton symport, reversible (periplasm), encoded by WP_035069962.1.
- Glycerol [cytosol] <-> Glycerol [periplasm]. Glycerol transport via channel (periplasm), spontaneous (no gene).
- ATP [cytosol] + Reduced glutathione [cytosol] + H2O [cytosol] -> ADP [cytosol] + H+ [cytosol] + Phosphate [cytosol] + Reduced glutathione [periplasm]. Glutathione export via ABC system (cytoplasm to periplasm), encoded by WP_035076309.1.
- Guanine [periplasm] <-> Guanine [cytosol]. Guanine transport via diffusion (periplasm), no gene assigned.
- H2O [periplasm] <-> H2O [cytosol]. H2O transport via diffusion (periplasm), spontaneous (no gene).
- H2 [periplasm] <-> H2 [cytosol]. Hydrogen transport diffusion (periplasm), spontaneous (no gene).
- H+ [periplasm] + Hexanoate (n-C6:0) [periplasm] <-> H+ [cytosol] + Hexanoate (n-C6:0) [cytosol]. Hexanoate transport via proton symport, reversible (periplasm), no gene assigned.
- H+ [periplasm] + Hypoxanthine [periplasm] -> H+ [cytosol] + Hypoxanthine [cytosol]. Hypoxanthine transport in via proton symport (periplasm), no gene assigned.
- H+ [periplasm] + L-Idonate [periplasm] <-> H+ [cytosol] + L-Idonate [cytosol]. L-idonate transport via proton symport, reversible (periplasm) (EC 3.6.3), encoded by WP_035073998.1.
- H+ [periplasm] + L-Isoleucine [periplasm] <-> H+ [cytosol] + L-Isoleucine [cytosol]. L-isoleucine reversible transport via proton symport (periplasm), no gene assigned.
- Myo-Inositol [periplasm] + Sodium [periplasm] -> Myo-Inositol [cytosol] + Sodium [cytosol]. Na+/myo-inositol symporter (periplasm), encoded by WP_035068660.1.
- ATP [cytosol] + H2O [cytosol] + KDO(2)-lipid IV(A) [cytosol] -> ADP [cytosol] + H+ [cytosol] + Phosphate [cytosol] + KDO(2)-lipid IV(A) [periplasm]. KDO(2)-lipid IV A transport via ABC system (periplasm), encoded by WP_035069995.1 or WP_035074462.1 or WP_035075244.1.
- H+ [periplasm] + L-Leucine [periplasm] <-> H+ [cytosol] + L-Leucine [cytosol]. L-leucine reversible transport via proton symport (periplasm), no gene assigned.
- H+ [periplasm] + L-Lyxose [periplasm] -> H+ [cytosol] + L-Lyxose [cytosol]. L-Lyxose transport via proton symport (periplasm), encoded by WP_035073292.1.
- H+ [periplasm] + Melibiose [periplasm] -> H+ [cytosol] + Melibiose [cytosol]. Melibiose transport in via symport (periplasm), no gene assigned.
- Methanol [periplasm] <-> Methanol [cytosol]. Methanol reversible transport via diffusion (periplasm), spontaneous (no gene).
- Formate [cytosol] + Oxalate [periplasm] <-> Oxalate [cytosol] + Formate [periplasm]. Oxalate:Formate antiporter (periplasm), no gene assigned.
- ATP [cytosol] + H2O [cytosol] + 1,2-didodecanoyl-sn-glycerol 3-phosphate [cytosol] -> ADP [cytosol] + H+ [cytosol] + Phosphate [cytosol] + 1,2-didodecanoyl-sn-glycerol 3-phosphate [periplasm]. Phosphatidate transport via ABC system (n-C12:0, periplasm), encoded by WP_035069995.1 or WP_035074462.1 or WP_035075244.1.
- ATP [cytosol] + H2O [cytosol] + 1,2-ditetradecanoyl-sn-glycerol 3-phosphate [cytosol] -> ADP [cytosol] + H+ [cytosol] + Phosphate [cytosol] + 1,2-ditetradecanoyl-sn-glycerol 3-phosphate [periplasm]. Phosphatidate transport via ABC system (n-C14:0, periplasm), encoded by WP_035069995.1 or WP_035074462.1 or WP_035075244.1.
- ATP [cytosol] + H2O [cytosol] + 1,2-ditetradec-7-enoyl-sn-glycerol 3-phosphate [cytosol] -> ADP [cytosol] + H+ [cytosol] + Phosphate [cytosol] + 1,2-ditetradec-7-enoyl-sn-glycerol 3-phosphate [periplasm]. Phosphatidate transport via ABC system (n-C14:1, periplasm), encoded by WP_035069995.1 or WP_035074462.1 or WP_035075244.1.
- ATP [cytosol] + H2O [cytosol] + 1,2-dihexadecanoyl-sn-glycerol 3-phosphate [cytosol] -> ADP [cytosol] + H+ [cytosol] + Phosphate [cytosol] + 1,2-dihexadecanoyl-sn-glycerol 3-phosphate [periplasm]. Phosphatidate transport via ABC system (n-C16:0, periplasm), encoded by WP_035069995.1 or WP_035074462.1 or WP_035075244.1.
- ATP [cytosol] + H2O [cytosol] + 1,2-dihexadec-9-enoyl-sn-glycerol 3-phosphate [cytosol] -> ADP [cytosol] + H+ [cytosol] + Phosphate [cytosol] + 1,2-dihexadec-9-enoyl-sn-glycerol 3-phosphate [periplasm]. Phosphatidate transport via ABC system (n-C16:1, periplasm), encoded by WP_035069995.1 or WP_035074462.1 or WP_035075244.1.
- ATP [cytosol] + H2O [cytosol] + 1,2-dioctadecanoyl-sn-glycerol 3-phosphate [cytosol] -> ADP [cytosol] + H+ [cytosol] + Phosphate [cytosol] + 1,2-dioctadecanoyl-sn-glycerol 3-phosphate [periplasm]. Phosphatidate transport via ABC system (n-C18:0, periplasm), encoded by WP_035069995.1 or WP_035074462.1 or WP_035075244.1.
- ATP [cytosol] + H2O [cytosol] + 1,2-dioctadec-11-enoyl-sn-glycerol 3-phosphate [cytosol] -> ADP [cytosol] + H+ [cytosol] + Phosphate [cytosol] + 1,2-dioctadec-11-enoyl-sn-glycerol 3-phosphate [periplasm]. Phosphatidate transport via ABC system (n-C18:1, periplasm), encoded by WP_035069995.1 or WP_035074462.1 or WP_035075244.1.
- H+ [periplasm] + Phenylacetaldehyde [periplasm] <-> H+ [cytosol] + Phenylacetaldehyde [cytosol]. Phenylacetaldehyde reversible transport via proton symport (periplasm), no gene assigned.
- Sodium [periplasm] + Phenylacetic acid [periplasm] <-> Sodium [cytosol] + Phenylacetic acid [cytosol]. Phenylacetic acid transport via sodium symport MSF, no gene assigned.
- ATP [cytosol] + H2O [cytosol] + Phosphatidylethanolamine (didodecanoyl, n-C12:0) [cytosol] -> ADP [cytosol] + H+ [cytosol] + Phosphate [cytosol] + Phosphatidylethanolamine (didodecanoyl, n-C12:0) [periplasm]. Phosphatidylethanolamine transport via ABC system (n-C12:0, periplasm), encoded by WP_035069995.1 or WP_035074462.1 or WP_035075244.1.
- ATP [cytosol] + H2O [cytosol] + Phosphatidylethanolamine (ditetradecanoyl, n-C14:0) [cytosol] -> ADP [cytosol] + H+ [cytosol] + Phosphate [cytosol] + Phosphatidylethanolamine (ditetradecanoyl, n-C14:0) [periplasm]. Phosphatidylethanolamine transport via ABC system (n-C14:0, periplasm), encoded by WP_035069995.1 or WP_035074462.1 or WP_035075244.1.
- ATP [cytosol] + H2O [cytosol] + Phosphatidylethanolamine (ditetradec-7-enoyl, n-C14:1) [cytosol] -> ADP [cytosol] + H+ [cytosol] + Phosphate [cytosol] + Phosphatidylethanolamine (ditetradec-7-enoyl, n-C14:1) [periplasm]. Phosphatidylethanolamine transport via ABC system (n-C14:1, periplasm), encoded by WP_035069995.1 or WP_035074462.1 or WP_035075244.1.
- ATP [cytosol] + H2O [cytosol] + Phosphatidylethanolamine (dihexadecanoyl, n-C16:0) [cytosol] -> ADP [cytosol] + H+ [cytosol] + Phosphate [cytosol] + Phosphatidylethanolamine (dihexadecanoyl, n-C16:0) [periplasm]. Phosphatidylethanolamine transport via ABC system (n-C16:0, periplasm), encoded by WP_035069995.1 or WP_035074462.1 or WP_035075244.1.
- ATP [cytosol] + H2O [cytosol] + Phosphatidylethanolamine (dihexadec-9enoyl, n-C16:1) [cytosol] -> ADP [cytosol] + H+ [cytosol] + Phosphate [cytosol] + Phosphatidylethanolamine (dihexadec-9enoyl, n-C16:1) [periplasm]. Phosphatidylethanolamine transport via ABC system (n-C16:1, periplasm), encoded by WP_035069995.1 or WP_035074462.1 or WP_035075244.1.
- ATP [cytosol] + H2O [cytosol] + Phosphatidylethanolamine (dioctadecanoyl, n-C18:0) [cytosol] -> ADP [cytosol] + H+ [cytosol] + Phosphate [cytosol] + Phosphatidylethanolamine (dioctadecanoyl, n-C18:0) [periplasm]. Phosphatidylethanolamine transport via ABC system (n-C18:0, periplasm), encoded by WP_035069995.1 or WP_035074462.1 or WP_035075244.1.
- ATP [cytosol] + H2O [cytosol] + Phosphatidylethanolamine (dioctadec-11-enoyl, n-C18:1) [cytosol] -> ADP [cytosol] + H+ [cytosol] + Phosphate [cytosol] + Phosphatidylethanolamine (dioctadec-11-enoyl, n-C18:1) [periplasm]. Phosphatidylethanolamine transport via ABC system (n-C18:1, periplasm), encoded by WP_035069995.1 or WP_035074462.1 or WP_035075244.1.
- ATP [cytosol] + H2O [cytosol] + Phosphatidylglycerol (didodecanoyl, n-C12:0) [cytosol] -> ADP [cytosol] + H+ [cytosol] + Phosphate [cytosol] + Phosphatidylglycerol (didodecanoyl, n-C12:0) [periplasm]. Phosphatidylglycerol transport via ABC system (n-C12:0, periplasm), encoded by WP_035069995.1 or WP_035074462.1 or WP_035075244.1.
- ATP [cytosol] + H2O [cytosol] + Phosphatidylglycerol (ditetradecanoyl, n-C14:0) [cytosol] -> ADP [cytosol] + H+ [cytosol] + Phosphate [cytosol] + Phosphatidylglycerol (ditetradecanoyl, n-C14:0) [periplasm]. Phosphatidylglycerol transport via ABC system (n-C14:0, periplasm), encoded by WP_035069995.1 or WP_035074462.1 or WP_035075244.1.
- ATP [cytosol] + H2O [cytosol] + Phosphatidylglycerol (ditetradec-7-enoyl, n-C14:1) [cytosol] -> ADP [cytosol] + H+ [cytosol] + Phosphate [cytosol] + Phosphatidylglycerol (ditetradec-7-enoyl, n-C14:1) [periplasm]. Phosphatidylglycerol transport via ABC system (n-C14:1, periplasm), encoded by WP_035069995.1 or WP_035074462.1 or WP_035075244.1.
- ATP [cytosol] + H2O [cytosol] + Phosphatidylglycerol (dihexadecanoyl, n-C16:0) [cytosol] -> ADP [cytosol] + H+ [cytosol] + Phosphate [cytosol] + Phosphatidylglycerol (dihexadecanoyl, n-C16:0) [periplasm]. Phosphatidylglycerol transport via ABC system (n-C16:0, periplasm), encoded by WP_035069995.1 or WP_035074462.1 or WP_035075244.1.
- ATP [cytosol] + H2O [cytosol] + Phosphatidylglycerol (dihexadec-9-enoyl, n-C16:1) [cytosol] -> ADP [cytosol] + H+ [cytosol] + Phosphate [cytosol] + Phosphatidylglycerol (dihexadec-9-enoyl, n-C16:1) [periplasm]. Phosphatidylglycerol transport via ABC system (n-C16:1, periplasm), encoded by WP_035069995.1 or WP_035074462.1 or WP_035075244.1.
- ATP [cytosol] + H2O [cytosol] + Phosphatidylglycerol (dioctadecanoyl, n-C18:0) [cytosol] -> ADP [cytosol] + H+ [cytosol] + Phosphate [cytosol] + Phosphatidylglycerol (dioctadecanoyl, n-C18:0) [periplasm]. Phosphatidylglycerol transport via ABC system (n-C18:0, periplasm), encoded by WP_035069995.1 or WP_035074462.1 or WP_035075244.1.
- ATP [cytosol] + H2O [cytosol] + Phosphatidylglycerol (dioctadec-11-enoyl, n-C18:1) [cytosol] -> ADP [cytosol] + H+ [cytosol] + Phosphate [cytosol] + Phosphatidylglycerol (dioctadec-11-enoyl, n-C18:1) [periplasm]. Phosphatidylglycerol transport via ABC system (n-C18:1, periplasm), encoded by WP_035069995.1 or WP_035074462.1 or WP_035075244.1.
- ATP [cytosol] + H2O [cytosol] + Phosphatidylglycerophosphate (dihexadec-9-enoyl, n-C16:1) [cytosol] -> ADP [cytosol] + H+ [cytosol] + Phosphate [cytosol] + Phosphatidylglycerophosphate (dihexadec-9-enoyl, n-C16:1) [periplasm]. Phosphatidylglycerophosphate transport via ABC system (n-C16:1, periplasm), encoded by WP_035069995.1 or WP_035074462.1 or WP_035075244.1.
- ATP [cytosol] + H2O [cytosol] + Phosphatidylglycerophosphate (dioctadec-11-enoyl, n-C18:1) [cytosol] -> ADP [cytosol] + H+ [cytosol] + Phosphate [cytosol] + Phosphatidylglycerophosphate (dioctadec-11-enoyl, n-C18:1) [periplasm]. Phosphatidylglycerophosphate transport via ABC system (n-C18:1, periplasm), encoded by WP_035069995.1 or WP_035074462.1 or WP_035075244.1.
- H2O [cytosol] + Diphosphate [cytosol] -> 2 Phosphate [cytosol] + H+ [periplasm]. Inorganic diphosphatase (one proton translocation) (periplasm) (EC 3.6.1.1), encoded by WP_035076925.1.
- Propanal [cytosol] <-> Propanal [periplasm]. Propanal transport via channel (periplasm), no gene assigned.
- H+ [periplasm] + Propionate (n-C3:0) [periplasm] -> H+ [cytosol] + Propionate (n-C3:0) [cytosol]. H+/Propionate symporter (periplasm), encoded by WP_035074410.1.
- Sodium [periplasm] + Propionate (n-C3:0) [periplasm] -> Sodium [cytosol] + Propionate (n-C3:0) [cytosol]. Na+/Propionate symporter (periplasm), encoded by WP_035074410.1.
- ATP [cytosol] + H2O [cytosol] + Putrescine [periplasm] -> ADP [cytosol] + H+ [cytosol] + Phosphate [cytosol] + Putrescine [cytosol]. Putrescine transport via ABC system (periplasm) (EC 3.6.3.31), encoded by WP_035071215.1.
- H+ [periplasm] + Pyruvate [periplasm] <-> H+ [cytosol] + Pyruvate [cytosol]. Pyruvate reversible transport via proton symport (periplasm), encoded by WP_035074410.1.
- Sodium [periplasm] + Pyruvate [periplasm] -> Sodium [cytosol] + Pyruvate [cytosol]. Pyruvate transport via sodium symport, encoded by WP_035074410.1.
- ATP [cytosol] + H2O [cytosol] + Salmochelin-S4 [cytosol] -> ADP [cytosol] + H+ [cytosol] + Phosphate [cytosol] + Salmochelin-S4 [periplasm]. Salmochelin S4 transport via ABC system periplasm, encoded by WP_035076999.1.
- ATP [cytosol] + H2O [cytosol] + Taurine [periplasm] -> ADP [cytosol] + H+ [cytosol] + Phosphate [cytosol] + Taurine [cytosol]. Taurine transport via ABC system (periplasm) (EC 3.6.3.36), no gene assigned.
- H+ [periplasm] + Toluene [periplasm] -> H+ [cytosol] + Toluene [cytosol]. Toluene transport in via proton symport, no gene assigned.
- H+ [periplasm] + L-Valine [periplasm] <-> H+ [cytosol] + L-Valine [cytosol]. L-valine reversible transport via proton symport (periplasm), no gene assigned.
- H+ [periplasm] + D-Xylose [periplasm] -> H+ [cytosol] + D-Xylose [cytosol]. D-xylose transport in via proton symport (periplasm), encoded by WP_035069659.1.

Genes: WP_035074410.1, WP_035078791.1, WP_035073998.1, WP_035075114.1, WP_035079036.1, WP_084166104.1, WP_035070766.1, WP_035075992.1, WP_051720322.1, WP_035070696.1, WP_035069962.1, WP_035076309.1, WP_035068660.1, WP_035069995.1, WP_035074462.1, WP_035075244.1, WP_035073292.1, WP_035076925.1, WP_035071215.1, WP_035076999.1, WP_035069659.1